Prephenate biosynthesis in Pseudohalioglobus lutimaris

Class: Metabolic intermediate biosynthesis. Proteins placed by automatic annotation (unreviewed entries).

Sub-pathway: prephenate from chorismate
Step 1 of 1: chorismate mutase (EC 5.4.99.5); prephenate dehydratase (EC 4.2.1.51). Genes: C0039_07080 (A0A2N5X5L3)
  chorismate = prephenate [RHEA:13897]
  prephenate + H(+) = 3-phenylpyruvate + CO2 + H2O [RHEA:21648]
